Terpenoid backbone biosynthesis in unclassified Eggerthellaceae (metagenomic species pangenome msp_1557)
Subsystem of Gut microbiome atlas model msp_1557, a genome-scale metabolic model of unclassified Eggerthellaceae (metagenomic species pangenome msp_1557). It holds 11 reactions.
The model file names no subsystems; reactions are grouped by the subsystem or pathway that their identifiers have in BiGG, VMH, KEGG or MetaCyc, so a group may be only a fragment of its pathway.

1. (R)-Mevalonate:NADP+ oxidoreductase (CoA acylating) (rxn01501), EC 1.1.1.34
   2 NADP + CoA + Mevalonic acid ⇌ 2 NADPH + 2 H+ + HMG-CoA  (cytosol)

2. ATP:(R)-5-phosphomevalonate phosphotransferase (rxn02322), EC 2.7.4.2
   ATP + 5-phosphomevalonate ⇌ ADP + 5-diphosphomevalonate  (cytosol)

3. ATP:(R)-5-diphosphomevalonate carboxy-lyase (dehydrating) (rxn00829), EC 4.1.1.33
   ATP + 5-diphosphomevalonate → ADP + Phosphate + CO2 + Isopentenyldiphosphate  (cytosol)

4. Isopentenyl-diphosphate delta3-delta2-isomerase (rxn00830), EC 5.3.3.2
   Isopentenyldiphosphate ⇌ DMAPP  (cytosol)

5. Dimethylallyl-diphosphate:isopentenyl-diphosphate (rxn01213), EC 2.5.1.1, 2.5.1.10, 2.5.1.29
   Isopentenyldiphosphate + DMAPP → PPi + Geranyldiphosphate  (cytosol)

6. Geranyl-diphosphate:isopentenyl-diphosphate geranyltrans-transferase (rxn01466), EC 2.5.1.1, 2.5.1.10, 2.5.1.29
   Isopentenyldiphosphate + Geranyldiphosphate → PPi + Farnesyldiphosphate  (cytosol)

7. decaprenyl synthase (rxn10785), EC 2.5.1.91
   7 Isopentenyldiphosphate + Farnesyldiphosphate → 7 PPi + all trans Decaprenyl diphosphate  (cytosol)

8. di-trans,poly-cis-Decaprenyl-diphosphate:isopentenyl-diphosphate (rxn04308), EC 2.5.1.31
   7 Isopentenyldiphosphate + trans,trans,cis-Geranylgeranyl diphosphate → 7 PPi + Bactoprenyl diphosphate  (cytosol)

9. CTP: 2-C-Methyl-D-erythritol 4-phosphate cytidylyltransferase (rxn03907), EC 2.7.7.60
   CTP + 2-C-methyl-D-erythritol4-phosphate ⇌ PPi + 4--cytidine5-diphospho-2-C-methyl-D-erythritol  (cytosol)

10. 1-Deoxy-D-xylulose-5-phosphate isomeroreductase (rxn03958), EC 1.1.1.267
   NADP + 2-C-methyl-D-erythritol4-phosphate ⇌ NADPH + H+ + 1-deoxy-D-xylulose5-phosphate  (cytosol)

11. (E)-4-hydroxy-3-methylbut-2-en-1-yl-diphosphate:oxidized ferredoxinoxidoreductase (hydrating) (rxn14070), EC 1.17.7.1
   2-C-methyl-D-erythritol2-4-cyclodiphosphate + 2 Reducedferredoxin ⇌ H2O + 1-Hydroxy-2-methyl-2-butenyl 4-diphosphate + 2 Oxidizedferredoxin  (cytosol)